Complex: Predicted complex KDM5C-LRRC4B-NEBL-TAFA5
Organism: Homo sapiens
Complex Portal accession: CPX-20037

Components:
- NEBL (Nebulette, UniProt O76041)
- KDM5C (Lysine-specific demethylase 5C, UniProt P41229)
- TAFA5 (Chemokine-like protein TAFA-5, UniProt Q7Z5A7)
- LRRC4B (Leucine-rich repeat-containing protein 4B, UniProt Q9NT99)

hu.MAP: huMAP3_12568.1
Evidence: machine learning method evidence used in automatic assertion (ECO:0008004)